Organism: Triticum aestivum
Source: MapMan bin assignment (PLAZA 5.0)

TRNA methylthiotransferase (3):
LOC123045496 LOC123189245 LOC123053344

MapMan bin: RNA processing > RNA modification > methylthiolation
Identifier: 16.5.6
Parent bin: RNA processing > RNA modification
Child terms with annotated genes: RNA processing > RNA modification > methylthiolation > tRNA methylthiotransferase (3)
